Protein lipoylation via endogenous pathway in Marinobacterium lutimaris

Class: Protein modification. Proteins placed by automatic annotation (unreviewed entries).

Sub-pathway: protein N(6)-(lipoyl)lysine from octanoyl-[acyl-carrier-protein]
Step 1 of 2: lipoyl(octanoyl) transferase (EC 2.3.1.181). Genes: lipB (SAMN05444390_104160, A0A1H6CTV1)
  octanoyl-[ACP] + L-lysyl-[protein] = N(6)-octanoyl-L-lysyl-[protein] + holo-[ACP] + H(+) [RHEA:17665]
Step 2 of 2: lipoyl synthase (EC 2.8.1.8). Genes: lipA (SAMN05444390_104159, A0A1H6CTU2)
  [[Fe-S] cluster scaffold protein carrying a second [4Fe-4S](2+) cluster] + N(6)-octanoyl-L-lysyl-[protein] + 2 oxidized [2Fe-2S]-[ferredoxin] + 2 S-adenosyl-L-methionine + 4 H(+) = [[Fe-S] cluster scaffold protein] + N(6)-[(R)-dihydrolipoyl]-L-lysyl-[protein] + 4 Fe(3+) + 2 hydrogen sulfide + 2 5'-deoxyadenosine + 2 L-methionine + 2 reduced [2Fe-2S]-[ferredoxin] [RHEA:16585]
